Protoporphyrin-IX biosynthesis in Parvibaculum sedimenti

Class: Porphyrin-containing compound metabolism. Proteins placed by automatic annotation (unreviewed entries).

Sub-pathway: 5-aminolevulinate from glycine
Step 1 of 1: 5-aminolevulinate synthase (EC 2.3.1.37). Genes: hemA (F2P47_08975, A0A6N6VI98)
  succinyl-CoA + glycine + H(+) = 5-aminolevulinate + CO2 + CoA [RHEA:12921]

Sub-pathway: coproporphyrinogen-III from 5-aminolevulinate
Step 1 of 4: porphobilinogen synthase (EC 4.2.1.24). Genes: hemB (F2P47_08995, A0A6N6VN09)
  2 5-aminolevulinate = porphobilinogen + 2 H2O + H(+) [RHEA:24064]
Step 2 of 4: hydroxymethylbilane synthase (EC 2.5.1.61). Genes: hemC (F2P47_03240, A0A6N6VL92)
  4 porphobilinogen + H2O = hydroxymethylbilane + 4 NH4(+) [RHEA:13185]
Step 3 of 4: uroporphyrinogen-III synthase (EC 4.2.1.75). Genes: F2P47_03235 (A0A6N6VML1)
  hydroxymethylbilane = uroporphyrinogen III + H2O [RHEA:18965]
Step 4 of 4: uroporphyrinogen decarboxylase (EC 4.1.1.37). Genes: hemE (F2P47_16965, A0A6N6VF58)
  uroporphyrinogen III + 4 H(+) = coproporphyrinogen III + 4 CO2 [RHEA:19865]

Sub-pathway: protoporphyrinogen-IX from coproporphyrinogen-III (AdoMet route)
Step 1 of 1: coproporphyrinogen dehydrogenase (EC 1.3.98.3). Genes: hemN (F2P47_12170, A0A6N6VFA2)
  coproporphyrinogen III + 2 S-adenosyl-L-methionine = protoporphyrinogen IX + 2 5'-deoxyadenosine + 2 L-methionine + 2 CO2 [RHEA:15425]

Sub-pathway: protoporphyrinogen-IX from coproporphyrinogen-III (O2 route)
Step 1 of 1: coproporphyrinogen oxidase (EC 1.3.3.3). Genes: hemF (F2P47_12155, A0A6N6VLH1)
  coproporphyrinogen III + O2 + 2 H(+) = protoporphyrinogen IX + 2 CO2 + 2 H2O [RHEA:18257]

Sub-pathway: protoporphyrin-IX from protoporphyrinogen-IX
Step 1 of 1. Genes: hemJ (F2P47_16975, A0A6N6VCU0)
  protoporphyrinogen IX + 3 A = protoporphyrin IX + 3 AH2 [RHEA:62000]
